Pathway: IL-17 signaling pathway - Capra hircus (goat)
KEGG pathway chx04657
Organism: Capra hircus (goat) (Eukaryotes > Animals > Mammals > Artiodactyla)
The steps and any description are KEGG's general ones. This genome's genes are matched to them by orthology.
Class: Organismal Systems > Immune system

The interleukin 17 (IL-17) family, a subset of cytokines consisting of IL-17A-F, plays crucial roles in both acute and chronic inflammatory responses. IL-17A, the hallmark cytokine of the newly defined T helper 17 (TH17) cell subset, has important roles in protecting the host against extracellular pathogens, but also promotes inflammatory pathology in autoimmune disease, whereas IL-17F is mainly involved in mucosal host defense mechanisms. IL-17E (IL-25) is an amplifier of Th2 immune responses. IL-17C has biological functions similar to those of IL-17A. The functions of IL-17B and IL-17D remain largely elusive. The IL-17 family signals via their correspondent receptors and activates downstream pathways that include NF-kappaB, MAPKs and C/EBPs to induce the expression of antimicrobial peptides, cytokines and chemokines. The receptor proximal adaptor Act1 (an NF-kappaB activator 1) is considered as the master mediator in IL-17A signaling. It is likely that Act1 is a common signal adaptor also shared by other members mediated signalings in this family.

## Interactions and regulation (reference wiring, genes placed by orthology)
* IL25 activates the complex of IL17RA + IL17RB.
* The complex of IL17RA + IL17RB activates TRADD and the complex of TRAF6 + TRAF3IP2.
* TRADD activates FADD.
* FADD activates CASP3/CASP8.
* The complex of TRAF6 + TRAF3IP2 indirectly activates NFKB1/RELA and FOS group (FOS, FOSB, JUN, JUND, FOSL1).
* FOS group induces expression of IL4, IL5, IL13, CCL17/102169211 [CCL17] and 102175436 [CCL11].
* NFKB1/RELA induces expression of IL4, IL5, IL13, CCL17/102169211 [CCL17] and 102175436 [CCL11].
* TRAF3IP2 activates IL17A and IL17RA.
* IL17A activates the complex of IL17RA + IL17RC.
* The complex of IL17RA + IL17RC indirectly activates MAPK1/MAPK3 and GSK3B.
* The complex of IL17RA + IL17RC binds TRAF3IP2.
* TRAF3IP2 activates the complex of TRAF5 + TRAF2.
* TRAF3IP2 activates TRAF6 by ubiquitination.
* TRAF6 activates the complex of MAP3K7 + TAB3 + TAB2 and CEBPB.
* TRAF6 indirectly activates MAPK13 group (MAPK13, MAPK12, MAPK11, MAPK14, MAPK8, MAPK9, MAPK10, MAPK1, MAPK3, MAPK6, MAPK4, MAPK7, MAPK15).
* The complex of MAP3K7 + TAB3 + TAB2 activates the complex of IKBKB + CHUK + IKBKG by phosphorylation.
* The complex of IKBKB + CHUK + IKBKG phosphorylates NFKBIA.
* MAPK13 group activates FOS group.
* FOS group induces expression of 102182115 [CXCL1_2_3]/102182395 [CXCL1_2_3]/102182683 [CXCL1_2_3], 102181582 [CXCL5_6], CXCL8, CXCL10, 102175889 [CCL2], CCL20, IL6, TNF, PTGS2, CSF3, CSF2, 100861169 [DEFB4]/100861170 [DEFB4], MUC5AC, S100A7A/102191570 [S100A7]/108633164 [S100A7], S100A8, S100A9, LCN2, MMP1, MMP3, MMP9 and MMP13.
* CEBPB induces expression of 102182115 [CXCL1_2_3]/102182395 [CXCL1_2_3]/102182683 [CXCL1_2_3], 102181582 [CXCL5_6], CXCL8, CXCL10, 102175889 [CCL2], CCL20, IL6, TNF, PTGS2, CSF3, CSF2, 100861169 [DEFB4]/100861170 [DEFB4], MUC5AC, S100A7A/102191570 [S100A7]/108633164 [S100A7], S100A8, S100A9, LCN2, MMP1, MMP3, MMP9 and MMP13.
* The complex of TRAF5 + TRAF2 activates ELAVL1.
* The complex of TRAF5 + TRAF2 inhibits SRSF1.
* GSK3B inhibits CEBPB by phosphorylation.
* MAPK1/MAPK3 inhibits CEBPB by phosphorylation.
* TRAF3 inhibits the complex of IL17RA + IL17RC.
* The complex of TNFAIP3 + ANAPC5 inhibits TRAF6.
* The complex of TNFAIP3 + ANAPC5 binds the complex of IL17RA + IL17RC.
* TBK1 inhibits TRAF3IP2 by phosphorylation.
* NFKB1/RELA induces expression of 102182115 [CXCL1_2_3]/102182395 [CXCL1_2_3]/102182683 [CXCL1_2_3], 102181582 [CXCL5_6], CXCL8, CXCL10, 102175889 [CCL2], CCL20, IL6, TNF, PTGS2, CSF3, CSF2, 100861169 [DEFB4]/100861170 [DEFB4], MUC5AC, S100A7A/102191570 [S100A7]/108633164 [S100A7], S100A8, S100A9, LCN2, MMP1, MMP3, MMP9 and MMP13.
* NFKB1/RELA dissociates from NFKBIA.
* IL17F activates the complex of IL17RA + IL17RC.
* TRAF4 inhibits TRAF3IP2.
* IKBKE activates TRAF3IP2 by phosphorylation.
* USP25 inhibits TRAF6 and the complex of TRAF5 + TRAF2.
* IL17C activates the complex of IL17RA + IL17RE.
* The complex of IL17RA + IL17RE activates the complex of TRAF6 + TRAF3IP2.
* The complex of TRAF6 + TRAF3IP2 indirectly activates NFKB1/RELA and FOS group.
* FOS group induces expression of IL1B and IFNG.
* NFKB1/RELA induces expression of IL1B and IFNG.
* IL17B activates IL17RB.
* IL17RB activates the complex of TRAF6 + TRAF3IP2.
* The complex of TRAF6 + TRAF3IP2 indirectly activates NFKB1/RELA and FOS group.

## Genes
* MMP1 (102170620): interstitial collagenase [K01388; EC 3.4.24.7]
* MMP3 (102170893): stromelysin-1 [K01394; EC 3.4.24.17]
* MMP9 (102168469): matrix metalloproteinase-9 precursor [K01403; EC 3.4.24.35]
* CASP3 (102177031): caspase-3 [K02187; EC 3.4.22.56]
* FADD (102170760): FAS-associated death domain protein [K02373]
* NFKB1 (102175660): nuclear factor NF-kappa-B p105 subunit isoform X1 [K02580]
* GSK3B (102176363): glycogen synthase kinase-3 beta isoform X1 [K03083; EC 2.7.11.26]
* TNF (100861232): tumor necrosis factor [K03156]
* TRADD (102180248): tumor necrosis factor receptor type 1-associated DEATH domain protein isoform X1 [K03171]
* TRAF2 (102184255): TNF receptor-associated factor 2 isoform X1 [K03173; EC 2.3.2.27]
* TRAF3 (102171742): TNF receptor-associated factor 3 [K03174]
* TRAF6 (102172830): TNF receptor-associated factor 6 isoform X1 [K03175; EC 2.3.2.27]
* ANAPC5 (102172567): anaphase-promoting complex subunit 5 [K03352]
* HSP90AA1 (100860851): heat shock protein HSP 90-alpha [K04079]
* HSP90AB1 (100861006): heat shock protein HSP 90-beta [K04079]
* MAPK1 (102186040): mitogen-activated protein kinase 1 [K04371; EC 2.7.11.24]
* MAPK3 (102188824): mitogen-activated protein kinase 3 [K04371; EC 2.7.11.24]
* FOS (102171520): proto-oncogene c-Fos [K04379]
* CASP8 (102169919): caspase-8 isoform X1 [K04398; EC 3.4.22.61]
* TAB2 (102187405): TGF-beta-activated kinase 1 and MAP3K7-binding protein 2 [K04404]
* MAP3K7 (102172719): mitogen-activated protein kinase kinase kinase 7 isoform X2 [K04427; EC 2.7.11.25]
* MAPK8 (100861087): mitogen-activated protein kinase 8 isoform X1 [K04440; EC 2.7.11.24]
* MAPK9 (102170408): mitogen-activated protein kinase 9 isoform X1 [K04440; EC 2.7.11.24]
* MAPK10 (102182774): mitogen-activated protein kinase 10 isoform X1 [K04440; EC 2.7.11.24]
* MAPK13 (100860996): mitogen-activated protein kinase 13 [K04441; EC 2.7.11.24]
* MAPK12 (102180926): mitogen-activated protein kinase 12 isoform X1 [K04441; EC 2.7.11.24]
* MAPK11 (102184510): mitogen-activated protein kinase 11 isoform X1 [K04441; EC 2.7.11.24]
* MAPK14 (102189174): mitogen-activated protein kinase 14 isoform X1 [K04441; EC 2.7.11.24]
* JUN (102185423): transcription factor AP-1 [K04448]
* JUND (108636405): transcription factor jun-D [K04449]
* MAPK7 (102180534): mitogen-activated protein kinase 7 isoform X1 [K04464; EC 2.7.11.24]
* CHUK (102181262): inhibitor of nuclear factor kappa-B kinase subunit alpha isoform X1 [K04467; EC 2.7.11.10]
* FOSL1 (102172040): fos-related antigen 1 [K04502]
* IL1B (100860816): interleukin-1 beta [K04519]
* IFNG (100860815): interferon gamma precursor [K04687]
* NFKBIA (102169137): NF-kappa-B inhibitor alpha [K04734]
* RELA (102174096): transcription factor p65 [K04735]
* IL17RA (102177420): interleukin 17 receptor A [K05164]
* IL17RB (102173695): interleukin 17 receptor B [K05165]
* IL17RC (102183463): interleukin 17 receptor C [K05166]
* IL17RE (102183735): interleukin 17 receptor E [K05168]
* IL6 (100860785): interleukin-6 precursor [K05405]
* TBK1 (102181474): serine/threonine-protein kinase TBK1 [K05410; EC 2.7.11.10]
* CSF3 (102185602): granulocyte colony-stimulating factor isoform X1 [K05423]
* CSF2 (100861208): granulocyte-macrophage colony-stimulating factor precursor [K05427]
* IL5 (102188034): interleukin-5 [K05428]
* IL4 (100860814): interleukin-4 precursor [K05430]
* IL13 (102187477): interleukin-13 [K05435]
* IL17A (100860877): interleukin-17A precursor [K05489]
* IL17B (102181208): interleukin 17B [K05490]
* IL17C (102188338): interleukin 17C [K05491]
* IL17D (106502702): interleukin 17D [K05492]
* IL25 (102171712): interleukin 17E [K05493]
* IL17F (102171111): interleukin-17F [K05494]
* 102182115: C-X-C motif chemokine 1/2/3 [K05505]
* 102182395: C-X-C motif chemokine 1/2/3 [K05505]
* 102182683: C-X-C motif chemokine 1/2/3 [K05505]
* 102181582: C-X-C motif chemokine 6 [K05506]
* MAPK6 (102169187): mitogen-activated protein kinase 6 isoform X1 [K06855; EC 2.7.11.24]
* MAPK4 (102184020): mitogen-activated protein kinase 4 [K06855; EC 2.7.11.24]
* IKBKB (102177406): inhibitor of nuclear factor kappa-B kinase subunit beta isoform X1 [K07209; EC 2.7.11.10]
* IKBKG (102171591): NF-kappa-B essential modulator isoform X1 [K07210]
* IKBKE (102183809): inhibitor of nuclear factor kappa-B kinase subunit epsilon isoform X1 [K07211; EC 2.7.11.10]
* MMP13 (102170069): collagenase 3 [K07994; EC 3.4.24.-]
* FOSB (100860839): protein fosB isoform X1 [K09029]
* HSP90B1 (102179454): endoplasmin [K09487]
* TRAF4 (102169328): TNF receptor-associated factor 4 [K09848]
* TRAF5 (102188243): TNF receptor-associated factor 5 isoform X1 [K09849]
* CXCL8 (102178438): interleukin-8 [K10030]
* CEBPB (108637430): CCAAT/enhancer-binding protein beta [K10048]
* USP25 (102177278): ubiquitin carboxyl-terminal hydrolase 25 isoform X1 [K11849; EC 3.4.19.12]
* TNFAIP3 (102182977): tumor necrosis factor alpha-induced protein 3 [K11859; EC 3.4.19.12]
* PTGS2 (100860905): prostaglandin G/H synthase 2 [K11987; EC 1.14.99.1]
* CXCL10 (100860873): C-X-C motif chemokine 10 precursor [K12671]
* TAB3 (102169658): TGF-beta-activated kinase 1 and MAP3K7-binding protein 3 isoform X1 [K12793]
* SRSF1 (102183176): serine\/arginine-rich splicing factor 1 [K12890]
* ELAVL1 (102173732): ELAV-like protein 1 [K13088]
* MUC5AC (102174827): mucin-5AC [K13908]
* 102175889: C-C motif chemokine 2 [K14624]
* CCL20 (102170644): C-C motif chemokine 20 isoform X1 [K14625]
* 102175436: eotaxin [K16597]
* MAPK15 (102183251): mitogen-activated protein kinase 15 isoform X1 [K19603; EC 2.7.11.24]
* 102169211: C-C motif chemokine 17 [K21083]
* CCL17 (108638110): C-C motif chemokine 17 [K21083]
* 100861169: beta-defensin 4 [K21100]
* 100861170: beta-defensin 4 [K21100]
* TRAF3IP2 (102180672): adaptor protein CIKS [K21124]
* S100A7A (102173556): protein S100-A7A [K21126]
* 102191570: protein S100-A7 [K21126]
* 108633164: protein S100-A7-like [K21126]
* S100A8 (102168876): protein S100-A8 [K21127]
* S100A9 (102182273): protein S100-A9 [K21128]
* LCN2 (102188951): lipocalin 2 [K21129]
